A KEGG organism pathway
Organism: Staphylococcus devriesei (Prokaryotes > Bacteria > Bacilli > Staphylococcus)
Projected from a reference pathway through KEGG orthologs, so not all of it need apply to this organism.

Reaction sequence 1:
(1) alpha-D-Glucose => alpha-D-Glucose 6-phosphate. ATP + alpha-D-Glucose <=> ADP + alpha-D-Glucose 6-phosphate (R01786, EC 2.7.1.2). Catalysed by glucokinase: Q2T90_00970.
(2) alpha-D-Glucose 6-phosphate <=> D-Fructose 6-phosphate (R13199, EC 5.3.1.9). Catalysed by glucose-6-phosphate isomerase: Q2T90_10070.
(3) D-Fructose 6-phosphate => D-Fructose 1,6-bisphosphate. ATP + D-Fructose 6-phosphate <=> ADP + D-Fructose 1,6-bisphosphate (R00756, EC 2.7.1.11). Catalysed by 6-phosphofructokinase 1: pfkA (Q2T90_01645).
(4) D-Fructose 1,6-bisphosphate <=> Glycerone phosphate + D-Glyceraldehyde 3-phosphate (R01068, EC 4.1.2.13). Catalysed by fructose-bisphosphate aldolase, class I: Q2T90_05370; fructose-bisphosphate aldolase, class II: Q2T90_03350.
(5) Glycerone phosphate <=> D-Glyceraldehyde 3-phosphate. D-Glyceraldehyde 3-phosphate <=> Glycerone phosphate (R01015, EC 5.3.1.1). Catalysed by triosephosphate isomerase (TIM): tpiA (Q2T90_09190).
(6) D-Glyceraldehyde 3-phosphate <=> 3-Phospho-D-glyceroyl phosphate. D-Glyceraldehyde 3-phosphate + Orthophosphate + NAD+ <=> 3-Phospho-D-glyceroyl phosphate + NADH + H+ (R01061, EC 1.2.1.12, 1.2.1.59). Catalysed by glyceraldehyde 3-phosphate dehydrogenase (phosphorylating): gap (Q2T90_09180); glyceraldehyde-3-phosphate dehydrogenase (NAD(P)+) (phosphorylating): gap (Q2T90_01595). Alternatively: D-Glyceraldehyde 3-phosphate + Orthophosphate + NADP+ <=> 3-Phospho-D-glyceroyl phosphate + NADPH + H+ (R01063, EC 1.2.1.59). Catalysed by glyceraldehyde-3-phosphate dehydrogenase (NAD(P)+) (phosphorylating): gap.
(7) 3-Phospho-D-glyceroyl phosphate <=> 3-Phospho-D-glycerate. ATP + 3-Phospho-D-glycerate <=> ADP + 3-Phospho-D-glyceroyl phosphate (R01512, EC 2.7.2.3). Catalysed by phosphoglycerate kinase: Q2T90_09185.
(8) 3-Phospho-D-glycerate <=> 2-Phospho-D-glycerate. 2-Phospho-D-glycerate <=> 3-Phospho-D-glycerate (R01518, EC 5.4.2.11, 5.4.2.12). Catalysed by 2,3-bisphosphoglycerate-dependent phosphoglycerate mutase: Q2T90_07295, Q2T90_04655; 2,3-bisphosphoglycerate-independent phosphoglycerate mutase: gpmI (Q2T90_09195).
(9) 2-Phospho-D-glycerate <=> Phosphoenolpyruvate. 2-Phospho-D-glycerate <=> Phosphoenolpyruvate + H2O (R00658, EC 4.2.1.11). Catalysed by enolase 1/2/3: eno (Q2T90_09200).
(10) Phosphoenolpyruvate => Pyruvate. ATP + Pyruvate <=> ADP + Phosphoenolpyruvate (R00200, EC 2.7.1.40). Catalysed by pyruvate kinase: pyk (Q2T90_01640).

Reaction sequence 2:
(1) Oxaloacetate => Phosphoenolpyruvate. ATP + Oxaloacetate <=> ADP + Phosphoenolpyruvate + CO2 (R00341, EC 4.1.1.49). Catalysed by phosphoenolpyruvate carboxykinase (ATP): pckA (Q2T90_02040).
(2) Phosphoenolpyruvate <=> 2-Phospho-D-glycerate. Reaction R00658 (eno), as in step 9 of reaction sequence 1.
(3) 2-Phospho-D-glycerate <=> 3-Phospho-D-glycerate. Reaction R01518 (Q2T90_07295, Q2T90_04655, gpmI), as in step 8 of reaction sequence 1.
(4) 3-Phospho-D-glycerate <=> 3-Phospho-D-glyceroyl phosphate. Reaction R01512 (Q2T90_09185), as in step 7 of reaction sequence 1.
(5) 3-Phospho-D-glyceroyl phosphate <=> D-Glyceraldehyde 3-phosphate. Reaction R01061 (gap), as in step 6 of reaction sequence 1. Alternatively: Reaction R01063 (gap), as in step 6 of reaction sequence 1.
(6) D-Glyceraldehyde 3-phosphate <=> Glycerone phosphate. Reaction R01015 (tpiA), as in step 5 of reaction sequence 1.
(7) Glycerone phosphate + D-Glyceraldehyde 3-phosphate <=> D-Fructose 1,6-bisphosphate. Reaction R01068 (Q2T90_05370, Q2T90_03350), as in step 4 of reaction sequence 1.
(8) D-Fructose 1,6-bisphosphate => D-Fructose 6-phosphate. D-Fructose 1,6-bisphosphate + H2O <=> D-Fructose 6-phosphate + Orthophosphate (R00762, EC 3.1.3.11). Catalysed by fructose-1,6-bisphosphatase III: Q2T90_04990.

Reaction sequence 3:
(1) Pyruvate + Thiamin diphosphate => 2-(alpha-Hydroxyethyl)thiamine diphosphate. Pyruvate + Thiamin diphosphate <=> 2-(alpha-Hydroxyethyl)thiamine diphosphate + CO2 (R00014, EC 1.2.4.1). Catalysed by pyruvate dehydrogenase E1 component subunit alpha: pdhA (Q2T90_10650); pyruvate dehydrogenase E1 component subunit beta: Q2T90_10655.
(2) 2-(alpha-Hydroxyethyl)thiamine diphosphate + Enzyme N6-(lipoyl)lysine <=> [Dihydrolipoyllysine-residue acetyltransferase] S-acetyldihydrolipoyllysine + Thiamin diphosphate (R03270, EC 1.2.4.1). Catalysed by pyruvate dehydrogenase E1 component subunit alpha: pdhA; pyruvate dehydrogenase E1 component subunit beta: Q2T90_10655.
(3) [Dihydrolipoyllysine-residue acetyltransferase] S-acetyldihydrolipoyllysine <=> Acetyl-CoA + Enzyme N6-(dihydrolipoyl)lysine. Acetyl-CoA + Enzyme N6-(dihydrolipoyl)lysine <=> CoA + [Dihydrolipoyllysine-residue acetyltransferase] S-acetyldihydrolipoyllysine (R02569, EC 2.3.1.12). Catalysed by pyruvate dehydrogenase E2 component (dihydrolipoyllysine-residue acetyltransferase): Q2T90_10660.
Alternative to steps 1-3: Pyruvate => Acetyl-CoA. Pyruvate + CoA + NAD+ <=> Acetyl-CoA + CO2 + NADH + H+ (R00209, EC 1.2.1.104). Catalysed by pyruvate dehydrogenase E1 component subunit alpha: pdhA; pyruvate dehydrogenase E1 component subunit beta: Q2T90_10655; dihydrolipoyl dehydrogenase: lpdA (Q2T90_10665), lpdA (Q2T90_00845); pyruvate dehydrogenase E2 component (dihydrolipoyllysine-residue acetyltransferase): Q2T90_10660. Alternatively: 2 Reduced ferredoxin + Acetyl-CoA + CO2 + 2 H+ <=> 2 Oxidized ferredoxin + Pyruvate + CoA (R01196, EC 1.2.7.11). Catalysed by 2-oxoglutarate/2-oxoacid ferredoxin oxidoreductase subunit alpha: Q2T90_11510; 2-oxoglutarate/2-oxoacid ferredoxin oxidoreductase subunit beta: Q2T90_11515.
(4) Enzyme N6-(dihydrolipoyl)lysine <=> Enzyme N6-(lipoyl)lysine. Enzyme N6-(dihydrolipoyl)lysine + NAD+ <=> Enzyme N6-(lipoyl)lysine + NADH + H+ (R07618, EC 1.8.1.4). Catalysed by dihydrolipoyl dehydrogenase: lpdA.

Further reactions:
alpha-D-Glucose <=> beta-D-Glucose (R01602, EC 5.1.3.3). Catalysed by aldose 1-epimerase: Q2T90_04255.
beta-D-Glucose => beta-D-Glucose 6-phosphate. ATP + beta-D-Glucose <=> ADP + beta-D-Glucose 6-phosphate (R01600, EC 2.7.1.2). Catalysed by glucokinase: Q2T90_00970.
alpha-D-Glucose 6-phosphate <=> beta-D-Glucose 6-phosphate (R02739, EC 5.3.1.9). Catalysed by glucose-6-phosphate isomerase: Q2T90_10070.
alpha-D-Glucose 6-phosphate <=> beta-D-Fructose 6-phosphate (R02740, EC 5.3.1.9). Catalysed by glucose-6-phosphate isomerase: Q2T90_10070.
Pyruvate <=> Phosphoenolpyruvate. ATP + Pyruvate + Orthophosphate <=> AMP + Phosphoenolpyruvate + Diphosphate (R00206, EC 2.7.9.1). Catalysed by pyruvate, orthophosphate dikinase: ppdK (Q2T90_05400).
Acetate => Acetyl-CoA. ATP + Acetate + CoA <=> AMP + Diphosphate + Acetyl-CoA (R00235, EC 6.2.1.1). Catalysed by acetyl-CoA synthetase: Q2T90_05405.
Acetaldehyde <=> Acetate. Acetaldehyde + NAD+ + H2O <=> Acetate + NADH + H+ (R00710, EC 1.2.1.3). Catalysed by aldehyde dehydrogenase (NAD+): Q2T90_03335, Q2T90_05030.
(S)-Lactate <=> Pyruvate. (S)-Lactate + NAD+ <=> Pyruvate + NADH + H+ (R00703, EC 1.1.1.27). Catalysed by L-lactate dehydrogenase: Q2T90_05120.
D-Glucose 1-phosphate <=> alpha-D-Glucose 6-phosphate (R00959, EC 5.4.2.2). Catalysed by phosphoglucomutase: Q2T90_05975.
D-Glucose => alpha-D-Glucose 6-phosphate. Protein N(pi)-phospho-L-histidine + D-Glucose <=> Protein histidine + alpha-D-Glucose 6-phosphate (R02738, EC 2.7.1.199). Catalysed by sugar PTS system EIIA component: Q2T90_00445; glucose PTS system EIICBA or EIICB component: ptsG (Q2T90_05135).
Salicin => Salicin 6-phosphate. Protein N(pi)-phospho-L-histidine + Salicin <=> Protein histidine + Salicin 6-phosphate (R04394, EC 2.7.1.-). Catalysed by sugar PTS system EIIA component: Q2T90_00445.
Salicin 6-phosphate => beta-D-Glucose 6-phosphate. Salicin 6-phosphate + H2O <=> Salicyl alcohol + beta-D-Glucose 6-phosphate (R05134, EC 3.2.1.86). Catalysed by 6-phospho-beta-glucosidase: Q2T90_05385.
Arbutin => Arbutin 6-phosphate. Protein N(pi)-phospho-L-histidine + Arbutin <=> Protein histidine + Arbutin 6-phosphate (R05132, EC 2.7.1.-). Catalysed by sugar PTS system EIIA component: Q2T90_00445.
Arbutin 6-phosphate => beta-D-Glucose 6-phosphate. Arbutin 6-phosphate + H2O <=> Hydroquinone + beta-D-Glucose 6-phosphate (R05133, EC 3.2.1.86). Catalysed by 6-phospho-beta-glucosidase: Q2T90_05385.

Compounds on the reference map, across all species:
Pyruvate; Acetyl-CoA; D-Glucose; Acetate; Oxaloacetate; Thiamin diphosphate; Phosphoenolpyruvate; Acetaldehyde; D-Fructose 6-phosphate; D-Glucose 1-phosphate; Glycerone phosphate; D-Glyceraldehyde 3-phosphate; (S)-Lactate; 3-Phospho-D-glycerate; beta-D-Glucose; 3-Phospho-D-glyceroyl phosphate; alpha-D-Glucose; D-Fructose 1,6-bisphosphate; Ethanol; 2-Phospho-D-glycerate; alpha-D-Glucose 6-phosphate; 2,3-Bisphospho-D-glycerate; beta-D-Glucose 6-phosphate; Salicin; 2-(alpha-Hydroxyethyl)thiamine diphosphate; Arbutin; Arbutin 6-phosphate; Salicin 6-phosphate; Enzyme N6-(lipoyl)lysine; Enzyme N6-(dihydrolipoyl)lysine; [Dihydrolipoyllysine-residue acetyltransferase] S-acetyldihydrolipoyllysine

The pathway described above: Glycolysis / Gluconeogenesis - Staphylococcus devriesei
KEGG pathway sdev00010
Class: Metabolism > Carbohydrate metabolism

Glycolysis is the process of converting glucose into pyruvate and generating small amounts of ATP (energy) and NADH (reducing power). It is a central pathway that produces important precursor metabolites: six-carbon compounds of glucose-6P and fructose-6P and three-carbon compounds of glycerone-P, glyceraldehyde-3P, glycerate-3P, phosphoenolpyruvate, and pyruvate. Acetyl-CoA, another important precursor metabolite, is produced by oxidative decarboxylation of pyruvate. When the enzyme genes of this pathway are examined in completely sequenced genomes, the reaction steps of three-carbon compounds from glycerone-P to pyruvate form a conserved core module, which is found in almost all organisms and which sometimes contains operon structures in bacterial genomes. Gluconeogenesis is a synthesis pathway of glucose from noncarbohydrate precursors. It is essentially a reversal of glycolysis with minor variations of alternative paths.

Modules complete in this genome:
Glycolysis, core module involving three-carbon compounds (M00002)
Gluconeogenesis, oxaloacetate => fructose-6P (M00003)
Glycolysis (Embden-Meyerhof pathway), glucose => pyruvate (M00001)
Pyruvate oxidation, pyruvate => acetyl-CoA (M00307)

Related pathways:
Citrate cycle (TCA cycle); Pentose phosphate pathway; Starch and sucrose metabolism; Pyruvate metabolism; Propanoate metabolism; Carbon fixation by Calvin cycle
